A KEGG organism pathway
Organism: Heterocephalus glaber (naked mole-rat) (Eukaryotes > Animals > Mammals > Rodents)
The steps and any description are KEGG's general ones. This genome's genes are matched to them by orthology.

Reaction sequence 1
1. Palmitoyl-CoA => trans-Hexadec-2-enoyl-CoA. Palmitoyl-CoA + FAD <=> trans-Hexadec-2-enoyl-CoA + FADH2 (R01279, EC 1.3.3.6, 1.3.8.7, 1.3.8.8, 1.3.8.9). Catalysed by acyl-CoA oxidase: Acox3 (101719939), Acox1 (101705097); acyl-CoA dehydrogenase: Acadm (101710282); long-chain-acyl-CoA dehydrogenase: Acadl (101698104); very long chain acyl-CoA dehydrogenase: Acadvl (101707761).
2. trans-Hexadec-2-enoyl-CoA <=> (S)-3-Hydroxyhexadecanoyl-CoA. (S)-3-Hydroxyhexadecanoyl-CoA <=> trans-Hexadec-2-enoyl-CoA + H2O (R04738, EC 4.2.1.17). Catalysed by enoyl-CoA hydratase: Echs1 (101697414); enoyl-CoA hydratase / 3-hydroxyacyl-CoA dehydrogenase / 3,2-trans-enoyl-CoA isomerase: Ehhadh (101699730); enoyl-CoA hydratase / long-chain 3-hydroxyacyl-CoA dehydrogenase: Hadha (101724137).
3. (S)-3-Hydroxyhexadecanoyl-CoA <=> 3-Oxopalmitoyl-CoA. (S)-3-Hydroxyhexadecanoyl-CoA + NAD+ <=> 3-Oxopalmitoyl-CoA + NADH + H+ (R04737, EC 1.1.1.211, 1.1.1.35). Catalysed by 3-hydroxyacyl-CoA dehydrogenase: Hadh (101712136); enoyl-CoA hydratase / 3-hydroxyacyl-CoA dehydrogenase / 3,2-trans-enoyl-CoA isomerase: Ehhadh; enoyl-CoA hydratase / long-chain 3-hydroxyacyl-CoA dehydrogenase: Hadha.
4. 3-Oxopalmitoyl-CoA <=> Tetradecanoyl-CoA + Acetyl-CoA. Tetradecanoyl-CoA + Acetyl-CoA <=> CoA + 3-Oxopalmitoyl-CoA (R03991, EC 2.3.1.16). Catalysed by acetyl-CoA acyltransferase 2: Acaa2 (101721744); acetyl-CoA acyltransferase: Hadhb (101725212); acetyl-CoA acyltransferase 1: Acaa1 (101713505), 101714191.
5. Tetradecanoyl-CoA => trans-Tetradec-2-enoyl-CoA. Tetradecanoyl-CoA + FAD <=> trans-Tetradec-2-enoyl-CoA + FADH2 (R03990, EC 1.3.3.6, 1.3.8.7, 1.3.8.8, 1.3.8.9). Catalysed by acyl-CoA oxidase: Acox3, Acox1; acyl-CoA dehydrogenase: Acadm; long-chain-acyl-CoA dehydrogenase: Acadl; very long chain acyl-CoA dehydrogenase: Acadvl.
6. trans-Tetradec-2-enoyl-CoA <=> (S)-3-Hydroxytetradecanoyl-CoA. (S)-3-Hydroxytetradecanoyl-CoA <=> trans-Tetradec-2-enoyl-CoA + H2O (R04740, EC 4.2.1.17). Catalysed by enoyl-CoA hydratase: Echs1; enoyl-CoA hydratase / 3-hydroxyacyl-CoA dehydrogenase / 3,2-trans-enoyl-CoA isomerase: Ehhadh; enoyl-CoA hydratase / long-chain 3-hydroxyacyl-CoA dehydrogenase: Hadha.
7. (S)-3-Hydroxytetradecanoyl-CoA <=> 3-Oxotetradecanoyl-CoA. (S)-3-Hydroxytetradecanoyl-CoA + NAD+ <=> 3-Oxotetradecanoyl-CoA + NADH (R04739, EC 1.1.1.211, 1.1.1.35). Catalysed by 3-hydroxyacyl-CoA dehydrogenase: Hadh; enoyl-CoA hydratase / 3-hydroxyacyl-CoA dehydrogenase / 3,2-trans-enoyl-CoA isomerase: Ehhadh; enoyl-CoA hydratase / long-chain 3-hydroxyacyl-CoA dehydrogenase: Hadha.
8. 3-Oxotetradecanoyl-CoA <=> Lauroyl-CoA + Acetyl-CoA. Lauroyl-CoA + Acetyl-CoA <=> CoA + 3-Oxotetradecanoyl-CoA (R03858, EC 2.3.1.16). Catalysed by acetyl-CoA acyltransferase 2: Acaa2; acetyl-CoA acyltransferase: Hadhb; acetyl-CoA acyltransferase 1: Acaa1, 101714191.
9. Lauroyl-CoA => 2-trans-Dodecenoyl-CoA. Lauroyl-CoA + FAD <=> 2-trans-Dodecenoyl-CoA + FADH2 (R03857, EC 1.3.3.6, 1.3.8.7, 1.3.8.8). Catalysed by acyl-CoA oxidase: Acox3, Acox1; acyl-CoA dehydrogenase: Acadm; long-chain-acyl-CoA dehydrogenase: Acadl.
10. 2-trans-Dodecenoyl-CoA <=> (S)-3-Hydroxydodecanoyl-CoA. (S)-3-Hydroxydodecanoyl-CoA <=> 2-trans-Dodecenoyl-CoA + H2O (R04170, EC 4.2.1.17). Catalysed by enoyl-CoA hydratase: Echs1; enoyl-CoA hydratase / 3-hydroxyacyl-CoA dehydrogenase / 3,2-trans-enoyl-CoA isomerase: Ehhadh; enoyl-CoA hydratase / long-chain 3-hydroxyacyl-CoA dehydrogenase: Hadha.
11. (S)-3-Hydroxydodecanoyl-CoA <=> 3-Oxododecanoyl-CoA. (S)-3-Hydroxydodecanoyl-CoA + NAD+ <=> 3-Oxododecanoyl-CoA + NADH + H+ (R04741, EC 1.1.1.211, 1.1.1.35). Catalysed by 3-hydroxyacyl-CoA dehydrogenase: Hadh; enoyl-CoA hydratase / 3-hydroxyacyl-CoA dehydrogenase / 3,2-trans-enoyl-CoA isomerase: Ehhadh; enoyl-CoA hydratase / long-chain 3-hydroxyacyl-CoA dehydrogenase: Hadha.
12. 3-Oxododecanoyl-CoA <=> Decanoyl-CoA + Acetyl-CoA. Decanoyl-CoA + Acetyl-CoA <=> CoA + 3-Oxododecanoyl-CoA (R04742, EC 2.3.1.16). Catalysed by acetyl-CoA acyltransferase 2: Acaa2; acetyl-CoA acyltransferase: Hadhb; acetyl-CoA acyltransferase 1: Acaa1, 101714191.
13. Decanoyl-CoA => trans-Dec-2-enoyl-CoA. Decanoyl-CoA + FAD <=> trans-Dec-2-enoyl-CoA + FADH2 (R04754, EC 1.3.3.6, 1.3.8.7, 1.3.8.8). Catalysed by acyl-CoA oxidase: Acox3, Acox1; acyl-CoA dehydrogenase: Acadm; long-chain-acyl-CoA dehydrogenase: Acadl.
14. trans-Dec-2-enoyl-CoA <=> (S)-Hydroxydecanoyl-CoA. (S)-Hydroxydecanoyl-CoA <=> trans-Dec-2-enoyl-CoA + H2O (R04744, EC 4.2.1.17). Catalysed by enoyl-CoA hydratase: Echs1; enoyl-CoA hydratase / 3-hydroxyacyl-CoA dehydrogenase / 3,2-trans-enoyl-CoA isomerase: Ehhadh; enoyl-CoA hydratase / long-chain 3-hydroxyacyl-CoA dehydrogenase: Hadha.
15. (S)-Hydroxydecanoyl-CoA <=> 3-Oxodecanoyl-CoA. (S)-Hydroxydecanoyl-CoA + NAD+ <=> 3-Oxodecanoyl-CoA + NADH + H+ (R04743, EC 1.1.1.211, 1.1.1.35). Catalysed by 3-hydroxyacyl-CoA dehydrogenase: Hadh; enoyl-CoA hydratase / 3-hydroxyacyl-CoA dehydrogenase / 3,2-trans-enoyl-CoA isomerase: Ehhadh; enoyl-CoA hydratase / long-chain 3-hydroxyacyl-CoA dehydrogenase: Hadha.
16. 3-Oxodecanoyl-CoA <=> Octanoyl-CoA + Acetyl-CoA. Octanoyl-CoA + Acetyl-CoA <=> CoA + 3-Oxodecanoyl-CoA (R03778, EC 2.3.1.16). Catalysed by acetyl-CoA acyltransferase 2: Acaa2; acetyl-CoA acyltransferase: Hadhb; acetyl-CoA acyltransferase 1: Acaa1, 101714191.
17. Octanoyl-CoA => trans-Oct-2-enoyl-CoA. Octanoyl-CoA + FAD <=> trans-Oct-2-enoyl-CoA + FADH2 (R03777, EC 1.3.3.6, 1.3.8.7, 1.3.8.8). Catalysed by acyl-CoA oxidase: Acox3, Acox1; acyl-CoA dehydrogenase: Acadm; long-chain-acyl-CoA dehydrogenase: Acadl.
18. trans-Oct-2-enoyl-CoA <=> (S)-3-Hydroxyoctanoyl-CoA. (S)-3-Hydroxyoctanoyl-CoA <=> trans-Oct-2-enoyl-CoA + H2O (R04746, EC 4.2.1.17). Catalysed by enoyl-CoA hydratase: Echs1; enoyl-CoA hydratase / 3-hydroxyacyl-CoA dehydrogenase / 3,2-trans-enoyl-CoA isomerase: Ehhadh; enoyl-CoA hydratase / long-chain 3-hydroxyacyl-CoA dehydrogenase: Hadha.
19. (S)-3-Hydroxyoctanoyl-CoA <=> 3-Oxooctanoyl-CoA. (S)-3-Hydroxyoctanoyl-CoA + NAD+ <=> 3-Oxooctanoyl-CoA + NADH + H+ (R04745, EC 1.1.1.211, 1.1.1.35). Catalysed by 3-hydroxyacyl-CoA dehydrogenase: Hadh; enoyl-CoA hydratase / 3-hydroxyacyl-CoA dehydrogenase / 3,2-trans-enoyl-CoA isomerase: Ehhadh; enoyl-CoA hydratase / long-chain 3-hydroxyacyl-CoA dehydrogenase: Hadha.
20. 3-Oxooctanoyl-CoA <=> Hexanoyl-CoA + Acetyl-CoA. Hexanoyl-CoA + Acetyl-CoA <=> CoA + 3-Oxooctanoyl-CoA (R04747, EC 2.3.1.16). Catalysed by acetyl-CoA acyltransferase 2: Acaa2; acetyl-CoA acyltransferase: Hadhb; acetyl-CoA acyltransferase 1: Acaa1, 101714191.
21. Hexanoyl-CoA => trans-Hex-2-enoyl-CoA. Hexanoyl-CoA + FAD <=> trans-Hex-2-enoyl-CoA + FADH2 (R04751, EC 1.3.3.6, 1.3.8.1, 1.3.8.5, 1.3.8.7, 1.3.8.8). Catalysed by acyl-CoA oxidase: Acox3, Acox1; butyryl-CoA dehydrogenase: Acads (101722158); acyl-CoA dehydrogenase: Acadm; long-chain-acyl-CoA dehydrogenase: Acadl; short-chain 2-methylacyl-CoA dehydrogenase: Acadsb (101698912).
22. trans-Hex-2-enoyl-CoA <=> (S)-Hydroxyhexanoyl-CoA. (S)-Hydroxyhexanoyl-CoA <=> trans-Hex-2-enoyl-CoA + H2O (R04749, EC 4.2.1.17). Catalysed by enoyl-CoA hydratase: Echs1; enoyl-CoA hydratase / 3-hydroxyacyl-CoA dehydrogenase / 3,2-trans-enoyl-CoA isomerase: Ehhadh; enoyl-CoA hydratase / long-chain 3-hydroxyacyl-CoA dehydrogenase: Hadha.
23. (S)-Hydroxyhexanoyl-CoA <=> 3-Oxohexanoyl-CoA. (S)-Hydroxyhexanoyl-CoA + NAD+ <=> 3-Oxohexanoyl-CoA + NADH + H+ (R04748, EC 1.1.1.211, 1.1.1.35). Catalysed by 3-hydroxyacyl-CoA dehydrogenase: Hadh; enoyl-CoA hydratase / 3-hydroxyacyl-CoA dehydrogenase / 3,2-trans-enoyl-CoA isomerase: Ehhadh; enoyl-CoA hydratase / long-chain 3-hydroxyacyl-CoA dehydrogenase: Hadha.
24. 3-Oxohexanoyl-CoA <=> Butanoyl-CoA + Acetyl-CoA. Acetyl-CoA + Butanoyl-CoA <=> CoA + 3-Oxohexanoyl-CoA (R01177, EC 2.3.1.16, 2.3.1.9). Catalysed by acetyl-CoA C-acetyltransferase: Acat1 (101709659), Acat2 (101712256); acetyl-CoA acyltransferase 2: Acaa2; acetyl-CoA acyltransferase: Hadhb; acetyl-CoA acyltransferase 1: Acaa1, 101714191.
25. Butanoyl-CoA => Crotonoyl-CoA. Butanoyl-CoA + FAD <=> FADH2 + Crotonoyl-CoA (R01175, EC 1.3.3.6, 1.3.8.1, 1.3.8.7). Catalysed by acyl-CoA oxidase: Acox3, Acox1; butyryl-CoA dehydrogenase: Acads; acyl-CoA dehydrogenase: Acadm; short-chain 2-methylacyl-CoA dehydrogenase: Acadsb.
26. Crotonoyl-CoA <=> (S)-3-Hydroxybutanoyl-CoA. (S)-3-Hydroxybutanoyl-CoA <=> Crotonoyl-CoA + H2O (R03026, EC 4.2.1.17). Catalysed by enoyl-CoA hydratase: Echs1; enoyl-CoA hydratase / 3-hydroxyacyl-CoA dehydrogenase / 3,2-trans-enoyl-CoA isomerase: Ehhadh; enoyl-CoA hydratase / long-chain 3-hydroxyacyl-CoA dehydrogenase: Hadha.
27. (S)-3-Hydroxybutanoyl-CoA <=> Acetoacetyl-CoA. (S)-3-Hydroxybutanoyl-CoA + NAD+ <=> Acetoacetyl-CoA + NADH + H+ (R01975, EC 1.1.1.35). Catalysed by 3-hydroxyacyl-CoA dehydrogenase: Hadh; enoyl-CoA hydratase / 3-hydroxyacyl-CoA dehydrogenase / 3,2-trans-enoyl-CoA isomerase: Ehhadh.
28. Acetoacetyl-CoA <=> Acetyl-CoA. 2 Acetyl-CoA <=> CoA + Acetoacetyl-CoA (R00238, EC 2.3.1.16, 2.3.1.9). Catalysed by acetyl-CoA C-acetyltransferase: Acat1, Acat2; acetyl-CoA acyltransferase 2: Acaa2; acetyl-CoA acyltransferase: Hadhb; acetyl-CoA acyltransferase 1: Acaa1, 101714191.

Further reactions
  Hexadecanoic acid <=> Palmitoyl-CoA. ATP + Hexadecanoic acid + CoA <=> AMP + Palmitoyl-CoA + Diphosphate (R01280, EC 6.2.1.3). Catalysed by long-chain-fatty-acid---CoA ligase: Acsl1 (101704574), Acsl5 (101720490), Acsl3 (101701097), Acsl4 (101717258), Acsl6 (101725324); long-chain-fatty-acid---CoA ligase: 101712836, Acsbg1 (101705669).
  L-Palmitoylcarnitine => Palmitoyl-CoA. Palmitoyl-CoA + L-Carnitine <=> CoA + L-Palmitoylcarnitine (R01923, EC 2.3.1.21). Catalysed by carnitine O-palmitoyltransferase 1, liver isoform: Cpt1a (101716055); carnitine O-palmitoyltransferase 2: Cpt2 (101709766); carnitine O-palmitoyltransferase 1, muscle isoform: Cpt1b (101724285); carnitine O-palmitoyltransferase 1, brain isoform: Cpt1c (101719936).
  Glutaryl-CoA => Crotonoyl-CoA. Glutaryl-CoA + FAD <=> FADH2 + Crotonoyl-CoA + CO2 (R02487, EC 1.3.8.6). Catalysed by glutaryl-CoA dehydrogenase: Gcdh (101718348).
  cis,cis-3,6-Dodecadienoyl-CoA <=> trans,cis-Lauro-2,6-dienoyl-CoA (R04756, EC 5.3.3.8). Catalysed by enoyl-CoA hydratase / 3-hydroxyacyl-CoA dehydrogenase / 3,2-trans-enoyl-CoA isomerase: Ehhadh; Delta3-Delta2-enoyl-CoA isomerase: Eci1 (101702995); Delta3-Delta2-enoyl-CoA isomerase: Eci2 (101722180).
  Primary alcohol <=> Aldehyde. Primary alcohol + NAD+ <=> Aldehyde + NADH + H+ (R00623, EC 1.1.1.1). Catalysed by S-(hydroxymethyl)glutathione dehydrogenase / alcohol dehydrogenase: Adh5 (101717353), 101707720.
  Aldehyde <=> Fatty acid. Aldehyde + NAD+ + H2O <=> Fatty acid + NADH + H+ (R00631, EC 1.2.1.3). Catalysed by aldehyde dehydrogenase (NAD+): Aldh2 (101706449), Aldh3a2 (101711406), Aldh1b1 (101701236), Aldh16a1 (101700529); aldehyde dehydrogenase family 9 member A1: Aldh9a1 (101717741); aldehyde dehydrogenase family 7 member A1: Aldh7a1 (101711696).
  Fatty acid => omega-Hydroxy fatty acid. Fatty acid + Oxygen + [Reduced NADPH---hemoprotein reductase] <=> omega-Hydroxy fatty acid + [Oxidized NADPH---hemoprotein reductase] + H2O (R01348, EC 1.14.14.80). Catalysed by long-chain fatty acid omega-monooxygenase: Cyp2u1 (101708291); long-chain fatty acid omega-monooxygenase: 101696405, 101699948, 101700306.

Compounds on the reference map, across all species
CoA; Acetyl-CoA; Aldehyde; Butanoyl-CoA; Palmitoyl-CoA; Fatty acid; Primary alcohol; Acyl-carrier protein; Hexadecanoic acid; Acetoacetyl-CoA; Reduced rubredoxin; Oxidized rubredoxin; Glutarate; Hexadecanal; Glutaryl-CoA; Long-chain fatty acid; 1-Hexadecanol; Crotonoyl-CoA; (S)-3-Hydroxybutanoyl-CoA; Alkane; Lauroyl-CoA; Octanoyl-CoA; Tetradecanoyl-CoA; L-Palmitoylcarnitine; 2-trans-Dodecenoyl-CoA; omega-Hydroxy fatty acid; (R)-3-Hydroxybutanoyl-CoA; alpha-Hydroxy fatty acid; (S)-3-Hydroxyhexadecanoyl-CoA; 3-Oxopalmitoyl-CoA; (S)-3-Hydroxytetradecanoyl-CoA; 3-Oxotetradecanoyl-CoA; (S)-3-Hydroxydodecanoyl-CoA; 3-Oxododecanoyl-CoA; (S)-Hydroxydecanoyl-CoA; 3-Oxodecanoyl-CoA; (S)-3-Hydroxyoctanoyl-CoA; 3-Oxooctanoyl-CoA; (S)-Hydroxyhexanoyl-CoA; 3-Oxohexanoyl-CoA; Hexanoyl-CoA; trans-Hex-2-enoyl-CoA; trans-Hexadec-2-enoyl-CoA; trans-Tetradec-2-enoyl-CoA; Decanoyl-CoA; trans-Dec-2-enoyl-CoA; trans-Oct-2-enoyl-CoA; trans,cis-Lauro-2,6-dienoyl-CoA; cis,cis-3,6-Dodecadienoyl-CoA; Long-chain acyl-[acyl-carrier protein]

The pathway described above: Fatty acid degradation - Heterocephalus glaber (naked mole-rat)
KEGG pathway hgl00071
Class: Metabolism > Lipid metabolism

Modules complete in this genome
  beta-Oxidation, acyl-CoA synthesis (M00086)
  beta-Oxidation (M00087)

Related pathways
  Citrate cycle (TCA cycle); Fatty acid biosynthesis; Fatty acid elongation; Glycerolipid metabolism; Glyoxylate and dicarboxylate metabolism; Butanoate metabolism
